A KEGG organism pathway
Organism: Halioglobus sp. Uisw_031 (Prokaryotes > Bacteria > other Gammaproteobacteria > Halioglobus)
Genes are placed on KEGG's reference pathway by orthology. The organism may not use every step.
Only part of this genome's gene assignments is listed here.

Reactions:
- NADPH + Glutathione disulfide => NADP+ + Glutathione. 2 Glutathione + NADP+ <=> Glutathione disulfide + NADPH + H+ (R00115, EC 1.8.1.7). Catalysed by glutathione reductase (NADPH): gorA (ABXT62_15965).

Name of this pathway: Glutathione metabolism - Halioglobus sp. Uisw_031
KEGG pathway haui00480
Class: Metabolism > Metabolism of other amino acids
